Amino Acid Metabolism in Mucilaginibacter pedocola TBZ30
Subsystem of EMBL GEMs Mucilaginibacter pedocola TBZ30, a genome-scale metabolic model of Mucilaginibacter pedocola TBZ30. It holds 3 reactions and 3 genes.
The model file names no subsystems; reactions are grouped by the subsystem or pathway that their identifiers have in BiGG, VMH, KEGG or MetaCyc, so a group may be only a fragment of its pathway.

1. L-alanine dehydrogenase, EC 1.4.1.1
   L-Alanine + H2O + NAD+ => H+ + NADH + Ammonium + Pyruvate  (cytosol)
   Genes: WP_078346568.1

2. PUTA3, EC 1.2.1.88
   L-Glutamate 5-semialdehyde + H2O + NAD+ => L-Glutamate + 2 H+ + NADH  (cytosol)
   Genes: WP_078347730.1

3. Ornithine transacetylase, EC 2.3.1.35
   N2-Acetyl-L-ornithine + L-Glutamate <=> N-Acetyl-L-glutamate + Ornithine  (cytosol)
   Genes: WP_078347479.1

Genes: WP_078346568.1, WP_078347479.1, WP_078347730.1